# Amino acid metabolism > degradation > branched-chain amino acid > leucine > methylcrotonoyl-CoA carboxylase heterodimer > subunit alpha

Organism: Capsicum annuum
Source: MapMan bin assignment (PLAZA 5.0)

Genes assigned to this bin (1):
- CAN.G1278.2

Identifier: 4.2.7.5.1.1
Parent bin: Amino acid metabolism > degradation > branched-chain amino acid > leucine > methylcrotonoyl-CoA carboxylase heterodimer
